Organism: Candidatus Galacturonatibacter soehngenii. Proteins placed by automatic annotation (unreviewed entries).

Sub-pathway: L-valine from pyruvate
Step 1 of 4: acetolactate synthase (EC 2.2.1.6). Genes: ilvN (F7O84_17320, A0A7V7QH74), ilvB (F7O84_17315, A0A7V7QH77), ilvN (F7O84_03625, A0A7V7QLS1), ilvB (F7O84_06345, A0A7V7QMQ4)
  2 pyruvate + H(+) = (2S)-2-acetolactate + CO2 [RHEA:25249]
Step 2 of 4: ketol-acid reductoisomerase (NADP(+)) (EC 1.1.1.86); ketol-acid reductoisomerase [NAD(P)(+)] (EC 1.1.1.383). Genes: ilvC (F7O84_03630, A0A7V7QLS2)
  (2R)-2,3-dihydroxy-3-methylbutanoate + NADP(+) = (2S)-2-acetolactate + NADPH + H(+) [RHEA:22068]
  (2R,3R)-2,3-dihydroxy-3-methylpentanoate + NADP(+) = (S)-2-ethyl-2-hydroxy-3-oxobutanoate + NADPH + H(+) [RHEA:13493]
Step 3 of 4: dihydroxy-acid dehydratase (EC 4.2.1.9). Genes: ilvD (F7O84_06350, A0A7V7UD30)
  (2R)-2,3-dihydroxy-3-methylbutanoate = 3-methyl-2-oxobutanoate + H2O [RHEA:24809]
  (2R,3R)-2,3-dihydroxy-3-methylpentanoate = (S)-3-methyl-2-oxopentanoate + H2O [RHEA:27694]
Step 4 of 4: branched-chain-amino-acid transaminase (EC 2.6.1.42). Genes: F7O84_01615 (A0A7V7QNR3)
  L-valine + 2-oxoglutarate = 3-methyl-2-oxobutanoate + L-glutamate [RHEA:24813]
  L-isoleucine + 2-oxoglutarate = (S)-3-methyl-2-oxopentanoate + L-glutamate [RHEA:24801]
  L-leucine + 2-oxoglutarate = 4-methyl-2-oxopentanoate + L-glutamate [RHEA:18321]

Pathway: L-valine biosynthesis (amino-acid biosynthesis) in Candidatus Galacturonatibacter soehngenii.
